Path2Models BMID000000141799: Glutathione metabolism
Organism: Pan troglodytes
27 reactions and 52 genes.
The model assigns no subsystems; reactions are grouped by the KEGG pathway of their KEGG reaction, so a group may be only a fragment of its pathway. Arrows are two-way because the pipeline did not curate directions.

1. D-glucose-6-phosphate:NADP+ 1-oxidoreductase, EC 1.1.1.49
   H(+) + 6-O-phosphono-D-glucono-1,5-lactone + NADPH <=> NADP(+) + beta-D-glucose 6-phosphate(2-)  (intracellular)
   Genes: G6PD or H6PD
   KEGG R00835, R02736

2. 6-phospho-D-gluconate:NADP+ 2-oxidoreductase (decarboxylating), EC 1.1.1.-, 1.1.1.44
   CO(2) + D-ribulose 5-phosphate(2-) + NADPH <=> 6-phosphonatooxy-D-gluconate + NADP(+)  (intracellular)
   Genes: PGD
   KEGG R01528

3. Isocitrate:NADP+ oxidoreductase (decarboxylating), EC 1.1.1.42
   CO(2) + 2-oxoglutarate + NADPH <=> NADP(+) + isocitrate(3-)  (intracellular)
   Genes: IDH2 or IDH1 or IDH3A or IDH3B or IDH3G
   KEGG R00267

4. glutathione:NADP+ oxidoreductase, EC 1.6.4.2, 1.8.1.7
   H(+) + glutathione disulfide(2-) + NADPH <=> NADP(+) + 2 glutathione  (intracellular)
   Genes: GSR
   KEGG R00115

5. glutathione:hydrogen-peroxide oxidoreductase, EC 1.11.1.9
   hydrogen peroxide + 2 glutathione <=> glutathione disulfide(2-) + 2 H2O  (intracellular)
   Genes: GPX1 or GPX2 or GPX7 or GPX3 or GPX6
   KEGG R00274

6. glutathione:lipid-hydroperoxide oxidoreductase, EC 1.11.1.12
   lipid + glutathione disulfide(2-) + 2 H2O <=> alkyl hydroperoxide + 2 glutathione  (intracellular)
   Genes: GPX4
   KEGG R03167

7. trypanothione:hydroperoxide oxidoreductase, EC 1.11.1.15
   H2O + trypanothione disulfide(1+) + a primary alcohol <=> trypanothione(1+) + alkyl hydroperoxide  (intracellular)
   Genes: RRM1 or RRM2 or RRM2B
   KEGG R08362

8. 2'-deoxyribonucleoside-diphosphate:trypanothione-disulfide 2'-oxidoreductase, EC 1.17.4.1
   H2O + 2'-deoxyribonucleoside diphosphate + trypanothione disulfide(1+) <=> trypanothione(1+) + ribonucleoside diphosphate  (intracellular)
   Genes: RRM1 or RRM2 or RRM2B
   KEGG R08364

9. trypanathione:NADP+ oxidoreductase, EC 1.8.1.12
   H(+) + trypanothione disulfide(1+) + NADPH <=> trypanothione(1+) + NADP(+)  (intracellular)
   Genes: RRM1 or RRM2 or RRM2B
   KEGG R03821

10. 2'-deoxyribonucleoside-diphosphate:tryparedoxin-disulfide 2'-oxidoreductase, EC 1.17.4.1
   H2O + 2'-deoxyribonucleoside diphosphate + Tryparedoxin disulfide <=> ribonucleoside diphosphate + Tryparedoxin  (intracellular)
   Genes: RRM1 or RRM2 or RRM2B
   KEGG R08363

11. glutathione:protein-disulfide oxidoreductase, EC 1.8.4.2
   [protein]-disulfide + 2 glutathione <=> [protein]-dithiol + glutathione disulfide(2-)  (intracellular)
   Genes: TXNDC12
   KEGG R03915

12. glutathione:insulin oxidoreductase, EC 1.8.4.2
   2 glutathione + Insulin <=> Reduced insulin + glutathione disulfide(2-)  (intracellular)
   Genes: TXNDC12
   KEGG R02824

13. gamma-L-glutamyl-L-cysteine:glycine ligase (ADP-forming), EC 6.3.2.3
   H(+) + glutathione + ADP + phosphate <=> glycine + ATP + L-gamma-glutamyl-L-cysteinate(1-)  (intracellular)
   Genes: GSS
   KEGG R00497

14. L-glutamate:L-cysteine gamma-ligase (ADP-forming), EC 6.3.2.2
   H(+) + L-gamma-glutamyl-L-cysteinate(1-) + ADP + phosphate <=> ATP + L-cysteine zwitterion + L-glutamate  (intracellular)
   Genes: GCLM or GCLC
   KEGG R00894

15. L-cysteinylglycine dipeptidase, EC 3.4.11.1, 3.4.11.2, 3.4.11.23, 3.4.13.-, 3.4.13.18, 3.4.13.3
   H2O + L-cysteinylglycine <=> glycine + L-cysteine zwitterion  (intracellular)
   Genes: ANPEP or LAP3
   KEGG R00899

16. (5-L-Glutamyl)-L-amino-acid 5-glutamyltransferase (cyclizing), EC 2.3.2.4
   L-cysteine zwitterion + 5-oxo-L-prolinate <=> L-gamma-glutamyl-L-cysteinate(1-)  (intracellular)
   Genes: GGCT
   KEGG R02743

17. R04951, EC 3.4.11.1, 3.4.11.2, 3.4.11.23, 3.4.13.-
   H2O + R-S-Cysteinylglycine <=> S-alkyl-L-cysteine + glycine  (intracellular)
   Genes: ANPEP or LAP3
   KEGG R04951

18. (5-Glutamyl)-peptide:amino-acid 5-glutamyltransferase, EC 2.3.2.2
   H2O + R-S-Glutathione <=> H(+) + R-S-Cysteinylglycine + L-glutamate  (intracellular)
   Genes: GGT6 or GGT7 or GGT5 or GGT1
   KEGG R03916

19. glutathione gamma-glutamylaminopeptidase, EC 2.3.2.2, 3.4.11.4, 3.4.19.13
   H2O + glutathione <=> L-cysteinylglycine + L-glutamate  (intracellular)
   Genes: GGT6 or GGT7 or GGT5 or GGT1
   KEGG R00494

20. glutathione:L-amino-acid 5-glutamyltransferase, EC 2.3.2.2
   H(+) + an L-amino acid + glutathione <=> 5-L-glutamyl amino acid + L-cysteinylglycine  (intracellular)
   Genes: GGT6 or GGT7 or GGT5 or GGT1
   KEGG R01262

21. (5-L-Glutamyl)-L-amino-acid 5-glutamyltransferase (cyclizing), EC 2.3.2.4
   H(+) + an L-amino acid + 5-oxo-L-prolinate <=> 5-L-glutamyl amino acid  (intracellular)
   Genes: GGCT
   KEGG R03749

22. 5-oxo-L-proline amidohydrolase (ATP-hydrolysing), EC 3.5.2.9
   2 H2O + ATP + 5-oxo-L-prolinate <=> H(+) + ADP + L-glutamate + phosphate  (intracellular)
   Genes: OPLAH
   KEGG R00251

23. RX:glutathione R-transferase, EC 2.5.1.18
   hexyl group + R-S-Glutathione <=> glutathione + RX  (intracellular)
   Genes: GSTA1 or GSTO1 or GSTO2 or GSTM4 or GSTM3 or MGST3 or GSTT2B or GSTA2 or GSTA3 or GSTA4 or GSTK1 or LOC470264 or MGST2 or MGST1 or GSTA5 or GSTM5 or GSTM1 or GSTP1
   KEGG R03522

24. S-adenosylmethioninamine:spermidine 3-aminopropyltransferase, EC 2.5.1.16, 2.5.1.22
   H(+) + 5'-S-methyl-5'-thioadenosine + spermine(4+) <=> spermidine(3+) + S-adenosylmethioninaminium  (intracellular)
   Genes: LOC739762 or LOC739762 or SRM
   KEGG R02869

25. S-adenosylmethioninamine:putrescine 3-aminopropyltransferase, EC 2.5.1.16
   H(+) + spermidine(3+) + 5'-S-methyl-5'-thioadenosine <=> putrescine + S-adenosylmethioninaminium  (intracellular)
   Genes: SRM
   KEGG R01920

26. S-adenosylmethioninamine:cadaverine 3-aminopropyltransferase, EC 2.5.1.16
   H(+) + 5'-S-methyl-5'-thioadenosine + aminopropylcadaverine <=> S-adenosylmethioninaminium + cadaverine  (intracellular)
   Genes: SRM
   KEGG R08359

27. L-ornithine carboxy-lyase (putrescine-forming), EC 4.1.1.17
   H(+) + L-ornithinium(1+) <=> putrescine + CO(2)  (intracellular)
   Genes: LOC100613090 or ODC1
   KEGG R00670

Genes: PGD, G6PD, H6PD, SRM, LOC739762, LOC100613090, ODC1, ANPEP, LAP3, GGT6, GGT7, GGT5, GGT1, GPX1, GPX2, GPX7, GPX3, GPX6, GPX4, TXNDC12, IDH2, IDH1, IDH3A, IDH3B, IDH3G, GSS, GCLM, GCLC, OPLAH, GGCT, GSTA1, GSTO1, GSTO2, GSTM4, GSTM3, MGST3, GSTT2B, GSTA2, GSTA3, GSTA4, GSTK1, LOC470264, MGST2, MGST1, GSTA5, GSTM5, GSTM1, GSTP1, GSR, RRM1, RRM2, RRM2B